A KEGG organism pathway
Organism: Pseudomonas glycinae (Prokaryotes > Bacteria > other Gammaproteobacteria > Pseudomonas)
The steps and any description are KEGG's general ones. This genome's genes are matched to them by orthology.

Reactions
  Phenylacetyl-CoA => 2-(1,2-Epoxy-1,2-dihydrophenyl)acetyl-CoA. Phenylacetyl-CoA + Oxygen + NADPH + H+ <=> 2-(1,2-Epoxy-1,2-dihydrophenyl)acetyl-CoA + H2O + NADP+ (R09838, EC 1.14.13.149). Catalysed by ring-1,2-phenylacetyl-CoA epoxidase subunit PaaC: AWU82_28665.
  5-Carboxy-2-pentenoyl-CoA => (3S)-3-Hydroxyadipyl-CoA. 5-Carboxy-2-pentenoyl-CoA + H2O <=> (3S)-3-Hydroxyadipyl-CoA (R06942, EC 4.2.1.17). Catalysed by enoyl-CoA hydratase: AWU82_13280.
  Phenylpyruvate <=> L-Phenylalanine. L-Phenylalanine + 2-Oxoglutarate <=> Phenylpyruvate + L-Glutamate (R00694, EC 2.6.1.1, 2.6.1.57, 2.6.1.9). Catalysed by aspartate aminotransferase: AWU82_00455; histidinol-phosphate aminotransferase: AWU82_19505, AWU82_24350; aromatic-amino-acid transaminase: AWU82_02340.
  D-Phenylalanine => Phenylpyruvate. D-Phenylalanine + H2O + Quinone <=> Phenylpyruvate + Ammonia + Hydroquinone (R01374, EC 1.4.5.1). Catalysed by D-amino-acid dehydrogenase: AWU82_05350, AWU82_08405.
  Phenylpyruvate => 2-Hydroxyphenylacetate. Phenylpyruvate + Oxygen <=> 2-Hydroxyphenylacetate + CO2 (R01372, EC 1.13.11.27). Catalysed by 4-hydroxyphenylpyruvate dioxygenase: hppD (AWU82_13045).
  2-Phenylacetamide => Phenylacetic acid. 2-Phenylacetamide + H2O <=> Phenylacetic acid + Ammonia (R02540, EC 3.5.1.4). Catalysed by amidase: AWU82_09630, AWU82_22840, AWU82_25520.
  L-Phenylalanine => 2-Phenylacetamide. L-Phenylalanine + Oxygen <=> 2-Phenylacetamide + CO2 (R00698, EC 1.11.1.21). Catalysed by catalase-peroxidase: katG (AWU82_17820).
  Phenethylamine <=> Phenylacetaldehyde. Phenethylamine + Oxygen + H2O <=> Phenylacetaldehyde + Ammonia + Hydrogen peroxide (R02613, EC 1.4.3.4). Catalysed by monoamine oxidase: AWU82_08425.
  L-Phenylalanine => L-Tyrosine. Tetrahydrobiopterin + L-Phenylalanine + Oxygen <=> Dihydrobiopterin + L-Tyrosine + H2O (R01795, EC 1.14.16.1). Catalysed by phenylalanine-4-hydroxylase: AWU82_00465.

Name of this pathway: Phenylalanine metabolism - Pseudomonas glycinae
KEGG pathway pgy00360
Class: Metabolism > Amino acid metabolism
